Pantothenate and CoA biosynthesis in Methanosarcina sp. WWM596
Subsystem of KBase model GCF_000969965.1, a genome-scale metabolic model of Methanosarcina sp. WWM596. It holds 10 reactions and 6 genes.
The model file names no subsystems; reactions are grouped by the subsystem or pathway that their identifiers have in BiGG, VMH, KEGG or MetaCyc, so a group may be only a fragment of its pathway.

1. ATP:pantothenate 4'-phosphotransferase (rxn12510_c0), EC 2.7.1.33
   ATP + PAN ⇌ ADP + H+ + 4-phosphopantothenate  (cytosol)
   Genes: MSWHS_RS15155
   KEGG R03018

2. (R)-4'-Phosphopantothenate:L-cysteine ligase (rxn09177_c0), EC 6.3.2.5
   CTP + L-Cysteine + 4-phosphopantothenate → PPi + CMP + 2 H+ + (R)-4'-Phosphopantothenoyl-L-cysteine  (cytosol)
   Genes: coaBC [MSWHS_RS15150]
   KEGG R04231

3. N-[(R)-4'-Phosphopantothenoyl]-L-cysteine carboxy-lyase (rxn02341_c0), EC 4.1.1.36
   H+ + (R)-4'-Phosphopantothenoyl-L-cysteine → CO2 + Phosphopantetheine  (cytosol)
   Genes: coaBC [MSWHS_RS15150]
   KEGG R03269

4. ATP:pantetheine-4'-phosphate adenylyltransferase (rxn02175_c0), EC 2.7.7.3
   ATP + Phosphopantetheine ⇌ PPi + Dephospho-CoA  (cytosol)
   Genes: MSWHS_RS03580
   KEGG R03035

5. ATP:dephospho-CoA 3'-phosphotransferase (rxn00100_c0), EC 2.7.1.24
   ATP + Dephospho-CoA → ADP + CoA + H+  (cytosol)
   Genes: MSWHS_RS00010
   KEGG R00130

6. (R)-4'-Phosphopantothenate:L-cysteine ligase (rxn12512_c0), EC 6.3.2.5, 6.3.2.51
   ATP + L-Cysteine + 4-phosphopantothenate → PPi + AMP + 2 H+ + (R)-4'-Phosphopantothenoyl-L-cysteine  (cytosol)
   Genes: coaBC [MSWHS_RS15150]
   KEGG R04230

7. (R)-Pantoate:NADP+ 2-oxidoreductase (rxn01790_c0), EC 1.1.1.169
   NADP + Pantoate ⇌ NADPH + H+ + 2-Dehydropantoate  (cytosol)
   Genes: ilvC [MSWHS_RS04585]
   KEGG R02472

8. 2,3-Dihydroxy-3-methylbutanoate:NADP+ oxidoreductase (isomerizing) (rxn02186_c0), EC 1.1.1.86
   NADPH + H+ + ALCTT ⇌ NADP + 2,3-Dihydroxy-isovalerate  (cytosol)
   Genes: ilvC [MSWHS_RS04585]
   KEGG R03051

9. 2,3-Dihydroxy-3-methylbutanoate hydro-lyase (rxn00898_c0), EC 4.2.1.9
   2,3-Dihydroxy-isovalerate → H2O + 3-Methyl-2-oxobutanoate  (cytosol)
   Genes: ilvD [MSWHS_RS06655]
   KEGG R01209

10. CoA:apo-[acyl-carrier-protein] pantetheinephosphotransferase (rxn06023_c0), EC 2.7.8.-, 2.7.8.7
   CoA + apo-ACP → Adenosine 3-5-bisphosphate + ACP  (cytosol)
   KEGG R01625

Genes: coaBC, ilvD, MSWHS_RS00010, MSWHS_RS03580, MSWHS_RS15155, ilvC